L-methionine biosynthesis via de novo pathway in Fistulina hepatica ATCC 64428

Class: Amino-acid biosynthesis. Proteins placed by automatic annotation (unreviewed entries).

Sub-pathway: L-homoserine from L-aspartate
Step 2 of 3: aspartate-semialdehyde dehydrogenase (EC 1.2.1.11). Genes: FISHEDRAFT_68186 (A0A0D7A2G6)
  L-aspartate 4-semialdehyde + phosphate + NADP(+) = 4-phospho-L-aspartate + NADPH + H(+) [RHEA:24284]
Step 3 of 3: homoserine dehydrogenase (EC 1.1.1.3). Genes: FISHEDRAFT_45274 (A0A0D7AAP9)
  L-homoserine + NADP(+) = L-aspartate 4-semialdehyde + NADPH + H(+) [RHEA:15761]
